Carbohydrate-active enzymes of one genome, by CAZy family (locus or protein name [GenBank protein]).
Glycoside Hydrolases (GH) in 25 proteins; GlycosylTransferases (GT) in 14 proteins; Polysaccharide Lyases (PL) in 2 proteins; Carbohydrate Esterases (CE) in 2 proteins; Carbohydrate-Binding Modules (CBM) in 5 proteins

GH1
  DZN94_06905 [QBB35149.1]
  DZN94_08010 (LacG) [QBB35348.1]
  DZN94_03895 [QBB34590.1]
  DZN94_02795 [QBB34388.1]
GH2
  DZN94_02835 [QBB34396.1]
GH13
  DZN94_08730 (TreC) [QBB35480.1]
  DZN94_08235 [QBB35390.1]
GH13+CBM20
  DZN94_03990 [QBB34609.1]
GH18
  DZN94_01870 [QBB34232.1]
GH23
  DZN94_05000 [QBB34800.1]
GH25
  DZN94_06805 [QBB35129.1]
  DZN94_04375 [QBB34680.1]
GH32
  DZN94_01860 [QBB34230.1]
GH38
  DZN94_02775 [QBB34384.1]
GH73
  DZN94_05975 [QBB34978.1]
  DZN94_05980 [QBB34979.1]
  DZN94_02050 [QBB34267.1]
GH77
  DZN94_04035 (MalQ) [QBB34618.1]
GH84
  DZN94_02790 [QBB34387.1]
GH88
  DZN94_06700 [QBB35110.1]
GH125
  DZN94_02780 [QBB34385.1]
GH170
  DZN94_03900 [QBB34591.1]
GHnc
  DZN94_09255 [QBB35578.1]
GT2
  DZN94_07140 [QBB35192.1]
  DZN94_06280 [QBB35036.1]
  DZN94_06250 [QBB35031.1]
  DZN94_06265 [QBB35034.1]
GT4
  DZN94_06285 [QBB35037.1]
  DZN94_07115 [QBB35187.1]
  DZN94_07110 [QBB35186.1]
GT28
  DZN94_03285 [QBB34475.1]
GT35
  DZN94_04040 (GlgP) [QBB34619.1]
GT51
  DZN94_00640 [QBB34017.1]
  DZN94_02520 [QBB34349.1]
  DZN94_08585 [QBB35454.1]
GT81
  DZN94_07005 [QBB35165.1]
GT119
  DZN94_06775 [QBB35124.1]
PL8
  DZN94_05515 [QBB34893.1]
PL12
  DZN94_06720 [QBB35114.1]
CE4
  DZN94_03665 [QBB34546.1]
CE9
  DZN94_02350 (NagA) [QBB34320.1]
CBM34+GH13
  DZN94_03985 [QBB34608.1]
CBM41+CBM41+CBM48+GH13
  DZN94_08225 [QBB35388.1]
CBM50
  DZN94_07315 [QBB35224.1]

This is Streptococcus pyogenes MGAS11115.